One carbon pool by folate - Kluyvera ascorbata
KEGG pathway kas00670
Organism: Kluyvera ascorbata (Prokaryotes > Bacteria > Enterobacteria > Kluyvera)
Projected from a reference pathway through KEGG orthologs, so not all of it need apply to this organism.
Class: Metabolism > Metabolism of cofactors and vitamins

C1-unit interconversion, prokaryotes (module M00140, partly present)
Step 1: Tetrahydrofolate <=> 5,10-Methylenetetrahydrofolate. 5,10-Methylenetetrahydrofolate + Glycine + H2O <=> Tetrahydrofolate + L-Serine (R00945, EC 2.1.2.1). Catalysed by glycine hydroxymethyltransferase: glyA1 (KATP_11250).
Step 2: 5,10-Methylenetetrahydrofolate <=> 5,10-Methenyltetrahydrofolate. 5,10-Methylenetetrahydrofolate + NADP+ <=> 5,10-Methenyltetrahydrofolate + NADPH (R01220, EC 1.5.1.5). Catalysed by methylenetetrahydrofolate dehydrogenase (NADP+) / methenyltetrahydrofolate cyclohydrolase: folD (KATP_33140).
Step 3: 5,10-Methenyltetrahydrofolate <=> 10-Formyltetrahydrofolate. 5,10-Methenyltetrahydrofolate + H2O <=> 10-Formyltetrahydrofolate + H+ (R01655, EC 3.5.4.9). Catalysed by methylenetetrahydrofolate dehydrogenase (NADP+) / methenyltetrahydrofolate cyclohydrolase: folD.
Step 4: 10-Formyltetrahydrofolate <=> Tetrahydrofolate. Reaction R00943. No gene is listed for this step.

Further reactions
* L-Methionine => S-Adenosyl-L-methionine. Orthophosphate + Diphosphate + S-Adenosyl-L-methionine <=> ATP + L-Methionine + H2O (R00177, EC 2.5.1.6). Catalysed by S-adenosylmethionine synthetase: metK (KATP_07510).
* 5-Methyltetrahydrofolate <=> Tetrahydrofolate. 5-Methyltetrahydrofolate + L-Homocysteine <=> Tetrahydrofolate + L-Methionine (R00946, EC 2.1.1.13). Catalysed by 5-methyltetrahydrofolate--homocysteine methyltransferase: metH (KATP_42560).
* Tetrahydrofolate <=> 5,10-Methylenetetrahydrofolate. [Protein]-S8-aminomethyldihydrolipoyllysine + Tetrahydrofolate <=> Dihydrolipoylprotein + 5,10-Methylenetetrahydrofolate + Ammonia (R04125, EC 2.1.2.10). Catalysed by glycine cleavage system T protein (aminomethyltransferase): gcvT (KATP_07880).
* 5,10-Methylenetetrahydrofolate <=> Dihydrofolate. dUMP + 5,10-Methylenetetrahydrofolate <=> Dihydrofolate + dTMP (R02101, EC 2.1.1.45). Catalysed by thymidylate synthase: thyA (KATP_08680).
* Dihydrofolate <=> Tetrahydrofolate. Tetrahydrofolate + NAD+ <=> Dihydrofolate + NADH + H+ (R00936, EC 1.5.1.3). Catalysed by dihydrofolate reductase: folA (KATP_38250); dihydromonapterin reductase / dihydrofolate reductase: KATP_23180; dihydrofolate reductase (trimethoprim resistance protein): dfrA25 (KATP_49880).
* Dihydrofolate <=> Tetrahydrofolate. Tetrahydrofolate + NADP+ <=> Dihydrofolate + NADPH + H+ (R00939, EC 1.5.1.3). Catalysed by dihydrofolate reductase: folA; dihydromonapterin reductase / dihydrofolate reductase: KATP_23180; dihydrofolate reductase (trimethoprim resistance protein): dfrA25.
* 5,10-Methylenetetrahydrofolate => 5-Methyltetrahydrofolate. 5-Methyltetrahydrofolate + NAD+ <=> 5,10-Methylenetetrahydrofolate + NADH + H+ (R07168, EC 1.5.1.54). Catalysed by methylenetetrahydrofolate reductase (NADH): metF (KATP_44150).
* 5,10-Methenyltetrahydrofolate => Folinic acid. Folinic acid <=> 5,10-Methenyltetrahydrofolate + H2O (R02300, EC 2.1.2.10). Catalysed by glycine cleavage system T protein (aminomethyltransferase): gcvT.
* Folinic acid => 5,10-Methenyltetrahydrofolate. ATP + Folinic acid + H+ <=> ADP + Orthophosphate + 5,10-Methenyltetrahydrofolate (R02301, EC 6.3.3.2). Catalysed by 5-formyltetrahydrofolate cyclo-ligase: KATP_07820.
* 5,10-Methenyltetrahydrofolate => Tetrahydrofolate. 5'-Phosphoribosylglycinamide + 5,10-Methenyltetrahydrofolate + H2O <=> 5'-Phosphoribosyl-N-formylglycinamide + Tetrahydrofolate (R04326, EC 2.1.2.2). Catalysed by phosphoribosylglycinamide formyltransferase 1: purN (KATP_11810).
* 10-Formyltetrahydrofolate => Tetrahydrofolate. 10-Formyltetrahydrofolate + H2O <=> Formate + Tetrahydrofolate (R00944, EC 3.5.1.10). Catalysed by formyltetrahydrofolate deformylase: purU (KATP_18680).
* 10-Formyltetrahydrofolate <=> Tetrahydrofolate. 10-Formyltetrahydrofolate + 5'-Phosphoribosylglycinamide <=> Tetrahydrofolate + 5'-Phosphoribosyl-N-formylglycinamide (R04325, EC 2.1.2.2). Catalysed by phosphoribosylglycinamide formyltransferase 1: purN.
* 10-Formyltetrahydrofolate <=> Tetrahydrofolate. 10-Formyltetrahydrofolate + 1-(5'-Phosphoribosyl)-5-amino-4-imidazolecarboxamide <=> Tetrahydrofolate + 1-(5'-Phosphoribosyl)-5-formamido-4-imidazolecarboxamide (R04560, EC 2.1.2.3). Catalysed by phosphoribosylaminoimidazolecarboxamide formyltransferase / IMP cyclohydrolase: purH (KATP_42640).
* L-Homocysteine => L-Methionine. S-Methyl-L-methionine + L-Homocysteine <=> 2 L-Methionine (R11063, EC 2.1.1.10). Catalysed by homocysteine S-methyltransferase: mmuM (KATP_35060).
* Folate => Tetrahydrofolate. Tetrahydrofolate + 2 NAD+ <=> Folate + 2 NADH + 2 H+ (R00937, EC 1.5.1.3). Catalysed by dihydrofolate reductase: folA; dihydrofolate reductase (trimethoprim resistance protein): dfrA25.
* Folate => Tetrahydrofolate. Tetrahydrofolate + 2 NADP+ <=> Folate + 2 NADPH + 2 H+ (R00940, EC 1.5.1.3). Catalysed by dihydrofolate reductase: folA; dihydrofolate reductase (trimethoprim resistance protein): dfrA25.
* Folate <=> Dihydrofolate. Dihydrofolate + NAD+ <=> Folate + NADH + H+ (R02235, EC 1.5.1.3). Catalysed by dihydrofolate reductase: folA; dihydrofolate reductase (trimethoprim resistance protein): dfrA25.
* Folate <=> Dihydrofolate. Dihydrofolate + NADP+ <=> Folate + NADPH + H+ (R02236, EC 1.5.1.3). Catalysed by dihydrofolate reductase: folA; dihydrofolate reductase (trimethoprim resistance protein): dfrA25.

Other genes on the map
* gcvP (KATP_07900): glycine dehydrogenase (decarboxylating) [K00281; EC 1.4.4.2]
* lpdA (KATP_37600): dihydrolipoyl dehydrogenase [K00382; EC 1.8.1.4]
* gcvH (KATP_07890): glycine cleavage system H protein [K02437]

Modules complete in this genome
* Tetrahydrofolate biosynthesis, GTP => THF (M00126)
* Glycine cleavage system (M00621)
